Carbohydrate-active enzymes of one genome, by CAZy family (locus or protein name [GenBank protein]).
Glycoside Hydrolases (GH) in 17 proteins; GlycosylTransferases (GT) in 23 proteins; Carbohydrate Esterases (CE) in 1 proteins; Carbohydrate-Binding Modules (CBM) in 5 proteins

GH1
  AL494_02475 (fragment) [AMG32684.1]
  AL494_01915 (fragment) [AMG32585.2]
GH2
  AL494_00645 [AMG32355.1]
  AL494_00615 (fragment) [AMG32350.2]
  AL494_00610 (fragment) [AMG32349.1]
GH13
  AL494_11735 [AMG34385.1]
  AL494_06510 [AMG33413.1]
GH25
  AL494_12150 [AMG34457.1]
GH32
  AL494_04215 [AMG33009.1]
GH73
  AL494_02995 [AMG32783.1]
  AL494_05245 [AMG33170.1]
  AL494_09040 [AMG33896.1]
GH170
  AL494_02955 [AMG32775.1]
GHnc
  AL494_00705 [AMG32367.1]
  AL494_03950 [AMG32963.1]
  AL494_00710 [AMG32368.1]
  AL494_02400 [AMG32671.1]
GT1
  AL494_00140 [AMG32272.1]
GT2
  AL494_01805 [AMG32567.1]
  AL494_10615 [AMG34196.1]
  AL494_08500 [AMG33795.1]
  AL494_00520 [AMG32335.1]
  AL494_00390 [AMG32313.1]
  AL494_00660 [AMG32358.1]
  AL494_10295 [AMG34132.1]
  AL494_12615 [AUY63112.1]
GT4
  AL494_11185 [AMG34302.1]
  AL494_11175 [AMG34300.1]
  AL494_00675 [AMG32361.1]
  AL494_02665 [AMG32720.1]
  AL494_06710 [AMG33452.1]
GT8
  AL494_00680 [AMG32362.1]
GT26
  AL494_10635 [AMG34200.1]
GT28
  AL494_06890 [AMG33486.1]
  AL494_09175 [AMG33919.1]
GT51
  AL494_05455 [AMG33210.1]
  AL494_04720 [AMG33105.1]
  AL494_06750 [AMG33460.1]
GT119
  AL494_04000 [AMG32971.1]
  AL494_08730 [AMG33837.1]
CE9
  AL494_10310 [AMG34135.1]
CBM50
  AL494_06610 [AMG33432.2]
CBM50+CBM50
  AL494_10510 [AMG34175.1]
  AL494_10045 [AMG34082.1]
CBM50+CBM50+CBM50
  AL494_11790 [AMG34395.1]
  AL494_12090 [AMG34447.1]

This is Staphylococcus saprophyticus FDAARGOS_137.